One subsystem of AGORA2 Paeniclostridium sordellii JGS445, a genome-scale metabolic model of Paeniclostridium sordellii JGS445, version 2.01: 148 reactions and 19 genes (part 2 of 2).
Reactions are grouped by the subsystem they have in other AGORA2 strains.

reaction | equation | compartment | EC | gene rule | PMID
anteisoheptadecanoyl-CDPdiacylglycerol-serine O-phosphatidyltransferase | CDP-1,2-dianteisoheptadecanoylglycerol (14-methyl-hexadecanoyl, anteiso-C17) + L-serine → CMP + H+ + Phosphatidylserine (14-methyl-hexadecanoyl, anteiso-C17) | cytoplasm | 2.7.8.8 | - | -
anteisoheptadecanoyl-phosphatidylserine decarboxylase | H+ + Phosphatidylserine (14-methyl-hexadecanoyl, anteiso-C17) → CO2 + Phosphatidylethanolamine (14-methyl-hexadecanoyl, anteiso-C17) | cytoplasm | 4.1.1.65 | - | -
isotetradecanoyl-glycerol-3-phosphate O-acyltransferase | Glycerol 3-phosphate + H+ + fa1coa,Iso-C14:0 CoA Isotetradecanoyl-CoA → 1-isotetradecanoyl-sn-glycerol 3-phosphate (12-methyl-tridecanoyl, iso-C14) + CoA | cytoplasm | 2.3.1.15 | Paeniclostridium_sordellii_JGS445__.RAST.CDS.2545 and Paeniclostridium_sordellii_JGS445__.RAST.CDS.2598 | -
isotetradecanoyl-1-acylglycerol-3-phosphate O-acyltransferase | 1-isotetradecanoyl-sn-glycerol 3-phosphate (12-methyl-tridecanoyl, iso-C14) + fa1coa,Iso-C14:0 CoA Isotetradecanoyl-CoA → CoA + H+ + 1,2-diisotetradecanoyl-sn-glycerol 3-phosphate (12-methyl-tridecanoyl, iso-C14) | cytoplasm | 2.3.1.51 | Paeniclostridium_sordellii_JGS445__.RAST.CDS.1393 or Paeniclostridium_sordellii_JGS445__.RAST.CDS.1359 | -
isotetradecanoyl-phosphatidate cytidylyltransferase | CTP + H+ + 1,2-diisotetradecanoyl-sn-glycerol 3-phosphate (12-methyl-tridecanoyl, iso-C14) → CDP-1,2-diisotetradecanoylglycerol (12-methyl-tridecanoyl, iso-C14) + Diphosphate | cytoplasm | 2.7.7.41 | Paeniclostridium_sordellii_JGS445__.RAST.CDS.2226 | -
isotetradecanoyl-CDPdiacylglycerolsn-glycerol-3-phosphate 3-phosphatidyltransferase | CDP-1,2-diisotetradecanoylglycerol (12-methyl-tridecanoyl, iso-C14) + Glycerol 3-phosphate → CMP + H+ + Phosphatidylglycerophosphate (12-methyltridecanoyl, iso-C14) | cytoplasm | 2.7.8.5 | Paeniclostridium_sordellii_JGS445__.RAST.CDS.2239 or Paeniclostridium_sordellii_JGS445__.RAST.CDS.410 | -
isopentadecanoyl-glycerol-3-phosphate O-acyltransferase | Glycerol 3-phosphate + H+ + fa3coa,Iso-C15:0 CoA Isopentadecanoyl-CoA → 1-isopentadecanoyl-sn-glycerol 3-phosphate (13-methyl-tetradecanoyl, iso-C15) + CoA | cytoplasm | 2.3.1.15 | Paeniclostridium_sordellii_JGS445__.RAST.CDS.2598 and Paeniclostridium_sordellii_JGS445__.RAST.CDS.2545 | -
isopentadecanoyl-1-acylglycerol-3-phosphate O-acyltransferase | 1-isopentadecanoyl-sn-glycerol 3-phosphate (13-methyl-tetradecanoyl, iso-C15) + fa3coa,Iso-C15:0 CoA Isopentadecanoyl-CoA → CoA + H+ + 1,2-diisopentadecanoyl-sn-glycerol 3-phosphate (13-methyl-tetradecanoyl, iso-C15) | cytoplasm | 2.3.1.51 | Paeniclostridium_sordellii_JGS445__.RAST.CDS.1359 or Paeniclostridium_sordellii_JGS445__.RAST.CDS.1393 | -
isopentadecanoyl-phosphatidate cytidylyltransferase | CTP + H+ + 1,2-diisopentadecanoyl-sn-glycerol 3-phosphate (13-methyl-tetradecanoyl, iso-C15) → CDP-1,2-diisopentadecanoylglycerol (13-methyl-tetradecanoyl, iso-C15) + Diphosphate | cytoplasm | 2.7.7.41 | Paeniclostridium_sordellii_JGS445__.RAST.CDS.2226 | -
isopentadecanoyl-CDPdiacylglycerolsn-glycerol-3-phosphate 3-phosphatidyltransferase | CDP-1,2-diisopentadecanoylglycerol (13-methyl-tetradecanoyl, iso-C15) + Glycerol 3-phosphate → CMP + H+ + Phosphatidylglycerophosphate (13-methyltetradecanoyl, iso-C15) | cytoplasm | 2.7.8.5 | Paeniclostridium_sordellii_JGS445__.RAST.CDS.2239 or Paeniclostridium_sordellii_JGS445__.RAST.CDS.410 | -
isohexadecanoyl-glycerol-3-phosphate O-acyltransferase | Glycerol 3-phosphate + H+ + fa6coa,Iso-C16:0 CoA Isohexadecanoyl-CoA → 1-isohexadecanoyl-sn-glycerol 3-phosphate (14-methyl-pentadecanoyl, iso-C16) + CoA | cytoplasm | 2.3.1.15 | Paeniclostridium_sordellii_JGS445__.RAST.CDS.2545 and Paeniclostridium_sordellii_JGS445__.RAST.CDS.2598 | -
isohexadecanoyl-1-acylglycerol-3-phosphate O-acyltransferase | 1-isohexadecanoyl-sn-glycerol 3-phosphate (14-methyl-pentadecanoyl, iso-C16) + fa6coa,Iso-C16:0 CoA Isohexadecanoyl-CoA → CoA + H+ + 1,2-diisohexadecanoyl-sn-glycerol 3-phosphate (14-methyl-pentadecanoyl, iso-C16) | cytoplasm | 2.3.1.51 | Paeniclostridium_sordellii_JGS445__.RAST.CDS.1359 or Paeniclostridium_sordellii_JGS445__.RAST.CDS.1393 | -
isohexadecanoyl-phosphatidate cytidylyltransferase | CTP + H+ + 1,2-diisohexadecanoyl-sn-glycerol 3-phosphate (14-methyl-pentadecanoyl, iso-C16) → CDP-1,2-diisohexadecanoylglycerol (14-methyl-pentadecanoyl, iso-C16) + Diphosphate | cytoplasm | 2.7.7.41 | Paeniclostridium_sordellii_JGS445__.RAST.CDS.2226 | -
isohexadecanoyl-CDPdiacylglycerolsn-glycerol-3-phosphate 3-phosphatidyltransferase | CDP-1,2-diisohexadecanoylglycerol (14-methyl-pentadecanoyl, iso-C16) + Glycerol 3-phosphate → CMP + H+ + Phosphatidylglycerophosphate (14-methylpentadecanoyl, iso-C16) | cytoplasm | 2.7.8.5 | Paeniclostridium_sordellii_JGS445__.RAST.CDS.410 or Paeniclostridium_sordellii_JGS445__.RAST.CDS.2239 | -
isoheptadecanoyl-glycerol-3-phosphate O-acyltransferase | Glycerol 3-phosphate + fa11coa, Iso-C17:0 CoA Isoheptadecanoyl-CoA → 1-isoheptadecanoyl-sn-glycerol 3-phosphate (15-methyl-hexadecanoyl, iso-C17) + CoA | cytoplasm | 2.3.1.15 | Paeniclostridium_sordellii_JGS445__.RAST.CDS.2598 and Paeniclostridium_sordellii_JGS445__.RAST.CDS.2545 | -
isoheptadecanoyl-1-acylglycerol-3-phosphate O-acyltransferase | 1-isoheptadecanoyl-sn-glycerol 3-phosphate (15-methyl-hexadecanoyl, iso-C17) + fa11coa, Iso-C17:0 CoA Isoheptadecanoyl-CoA → CoA + 1,2-diisoheptadecanoyl-sn-glycerol 3-phosphate (15-methyl-hexadecanoyl, iso-C17) | cytoplasm | 2.3.1.51 | Paeniclostridium_sordellii_JGS445__.RAST.CDS.1393 or Paeniclostridium_sordellii_JGS445__.RAST.CDS.1359 | -
isoheptadecanoyl-phosphatidate cytidylyltransferase | CTP + H+ + 1,2-diisoheptadecanoyl-sn-glycerol 3-phosphate (15-methyl-hexadecanoyl, iso-C17) → CDP-1,2-diisoheptadecanoylglycerol (15-methyl-hexadecanoyl, iso-C17) + Diphosphate | cytoplasm | 2.7.7.41 | Paeniclostridium_sordellii_JGS445__.RAST.CDS.2226 | -
isoheptadecanoyl-CDPdiacylglycerolsn-glycerol-3-phosphate 3-phosphatidyltransferase | CDP-1,2-diisoheptadecanoylglycerol (15-methyl-hexadecanoyl, iso-C17) + Glycerol 3-phosphate → CMP + H+ + Phosphatidylglycerophosphate (15-methyl-hexadecanoyl, iso-C17) | cytoplasm | 2.7.8.5 | Paeniclostridium_sordellii_JGS445__.RAST.CDS.2239 or Paeniclostridium_sordellii_JGS445__.RAST.CDS.410 | -
isoheptadecanoyl-Phosphatidylglycerophosphate phosphohydrolase | H2O + Phosphatidylglycerophosphate (15-methyl-hexadecanoyl, iso-C17) → Phosphatidylglycerol (15-methyl-hexadecanoyl, iso-C17) + phosphate | cytoplasm | 3.1.3.27 | - | -
isoheptadecanoyl-CDPdiacylglycerol-serine O-phosphatidyltransferase | CDP-1,2-diisoheptadecanoylglycerol (15-methyl-hexadecanoyl, iso-C17) + L-serine → CMP + H+ + Phosphatidylserine (15-methyl-hexadecanoyl, iso-C17) | cytoplasm | 2.7.8.8 | - | -
isoheptadecanoyl-phosphatidylserine decarboxylase | H+ + Phosphatidylserine (15-methyl-hexadecanoyl, iso-C17) → CO2 + Phosphatidylethanolamine (15-methyl-hexadecanoyl, iso-C17) | cytoplasm | 4.1.1.65 | - | -
glycerol-3-phosphate cytidylyltransferase | CTP + Glycerol 3-phosphate + H+ → CDPglycerol + Diphosphate | cytoplasm | 2.7.7.39 | - | -
glycerol-3-phosphate dehydrogenase (NADP) | Glycerol 3-phosphate + NADP+ → Dihydroxyacetone phosphate + H+ + NADPH | cytoplasm | 1.1.1.94 | Paeniclostridium_sordellii_JGS445__.RAST.CDS.2597 | -
Phosphatidylserine syntase (n-C18:0) | CDP-1,2-dioctadecanoylglycerol + L-serine → CMP + H+ + phosphatidylserine (dioctadecanoyl, n-C18:0) | cytoplasm | 2.7.8.8 | - | -
Phosphatidylserine decarboxylase (n-C18:0) | H+ + phosphatidylserine (dioctadecanoyl, n-C18:0) → CO2 + phosphatidylethanolamine (dioctadecanoyl, n-C18:0) | cytoplasm | 4.1.1.65 | - | -
apolipoprotein N acyl transferase | Acetyl-CoA + H2O + 2,3,4,5-Tetrahydrodipicolinate ⇌ N Acetyl L 2 amino 6 oxopimelate + CoA | cytoplasm | 2.3.1.- | Paeniclostridium_sordellii_JGS445__.RAST.CDS.538 | -
6-carboxyhexanoate-CoA ligase | ATP + CoA + Pimelate → AMP + Pimeloyl-CoA + Diphosphate | cytoplasm | 6.2.1.14 | Paeniclostridium_sordellii_JGS445__.RAST.CDS.2090 | -
diacylglycerol kinase (n-C12:0) | 1,2-Diacyl-sn-glycerol (didodecanoyl, n-C12:0) + ATP → ADP + H+ + 1,2-didodecanoyl-sn-glycerol 3-phosphate | cytoplasm | 2.7.1.107 | Paeniclostridium_sordellii_JGS445__.RAST.CDS.266 | -
diacylglycerol kinase (n-C14:0) | 1,2-Diacyl-sn-glycerol (ditetradecanoyl, n-C14:0) + ATP → ADP + H+ + 1,2-ditetradecanoyl-sn-glycerol 3-phosphate | cytoplasm | 2.7.1.107 | Paeniclostridium_sordellii_JGS445__.RAST.CDS.266 | -
diacylglycerol kinase (n-C14:1) | 1,2-Diacyl-sn-glycerol (ditetradec-7-enoyl, n-C14:1) + ATP → ADP + H+ + 1,2-ditetradec-7-enoyl-sn-glycerol 3-phosphate | cytoplasm | 2.7.1.107 | Paeniclostridium_sordellii_JGS445__.RAST.CDS.266 | -
diacylglycerol kinase (n-C16:0) | 1,2-Diacyl-sn-glycerol (dihexadecanoyl, n-C16:0) + ATP → ADP + H+ + 1,2-dihexadecanoyl-sn-glycerol 3-phosphate | cytoplasm | 2.7.1.107 | Paeniclostridium_sordellii_JGS445__.RAST.CDS.266 | -
diacylglycerol kinase (n-C16:1) | 1,2-Diacyl-sn-glycerol (dihexadec-9-enoyl, n-C16:1) + ATP → ADP + H+ + 1,2-dihexadec-9-enoyl-sn-glycerol 3-phosphate | cytoplasm | 2.7.1.107 | Paeniclostridium_sordellii_JGS445__.RAST.CDS.266 | -
diacylglycerol kinase (n-C18:0) | 1,2-Diacyl-sn-glycerol (dioctadecanoyl, n-C18:0) + ATP → ADP + H+ + 1,2-dioctadecanoyl-sn-glycerol 3-phosphate | cytoplasm | 2.7.1.107 | Paeniclostridium_sordellii_JGS445__.RAST.CDS.266 | -
diacylglycerol kinase (n-C18:1) | 1,2-Diacyl-sn-glycerol (dioctadec-11-enoyl, n-C18:1) + ATP → ADP + H+ + 1,2-dioctadec-11-enoyl-sn-glycerol 3-phosphate | cytoplasm | 2.7.1.107 | Paeniclostridium_sordellii_JGS445__.RAST.CDS.266 | -
anteisoheptadecanoyl-Diacylglycerol kinase | 1,2-Dianteisoheptadecanoyl-sn-glycerol + ATP → ADP + H+ + 1,2-dianteisoheptadecanoyl-sn-glycerol 3-phosphate (14-methyl-hexadecanoyl, anteiso-C17) | cytoplasm | 2.7.1.107 | Paeniclostridium_sordellii_JGS445__.RAST.CDS.266 | -
anteisopentadecanoyl-Diacylglycerol kinase | 1,2-Dianteisopentadecanoyl-sn-glycerol + ATP → ADP + H+ + 1,2-dianteisopentadecanoyl-sn-glycerol 3-phosphate (12-methyl-tetradecanoyl, anteiso-C15) | cytoplasm | 2.7.1.107 | Paeniclostridium_sordellii_JGS445__.RAST.CDS.266 | -
isoheptadecanoyl-Diacylglycerol kinase | 1,2-Diisoheptadecanoyl-sn-glycerol + ATP → ADP + H+ + 1,2-diisoheptadecanoyl-sn-glycerol 3-phosphate (15-methyl-hexadecanoyl, iso-C17) | cytoplasm | 2.7.1.107 | Paeniclostridium_sordellii_JGS445__.RAST.CDS.266 | -
isohexadecanoyl-Diacylglycerol kinase | 1,2-Diisohexadecanoyl-sn-glycerol + ATP → ADP + H+ + 1,2-diisohexadecanoyl-sn-glycerol 3-phosphate (14-methyl-pentadecanoyl, iso-C16) | cytoplasm | 2.7.1.107 | Paeniclostridium_sordellii_JGS445__.RAST.CDS.266 | -
isopentadecanoyl-Diacylglycerol kinase | 1,2-Diisopentadecanoyl-sn-glycerol + ATP → ADP + H+ + 1,2-diisopentadecanoyl-sn-glycerol 3-phosphate (13-methyl-tetradecanoyl, iso-C15) | cytoplasm | 2.7.1.107 | Paeniclostridium_sordellii_JGS445__.RAST.CDS.266 | -
isotetradecanoyl-Diacylglycerol kinase | 1,2-Diisotetradecanoyl-sn-glycerol + ATP → ADP + H+ + 1,2-diisotetradecanoyl-sn-glycerol 3-phosphate (12-methyl-tridecanoyl, iso-C14) | cytoplasm | 2.7.1.107 | Paeniclostridium_sordellii_JGS445__.RAST.CDS.266 | -
Lysophospholipase L1 (2-acylglycerophosphoethanolamine, n-C12:0) | 1-Acyl-sn-glycero-3-phosphoethanolamine (n-C12:0) + H2O → laurate + sn-Glycero-3-phosphoethanolamine + H+ | cytoplasm | 3.1.1.5 | Paeniclostridium_sordellii_JGS445__.RAST.CDS.1652 | -
Lysophospholipase L1 (2-acylglycerophosphoethanolamine, n-C14:0) | 1-Acyl-sn-glycero-3-phosphoethanolamine (n-C14:0) + H2O → sn-Glycero-3-phosphoethanolamine + H+ + tetradecanoate (n-C14:0) | cytoplasm | 3.1.1.5 | Paeniclostridium_sordellii_JGS445__.RAST.CDS.1652 | -
Lysophospholipase L1 (2-acylglycerophosphoethanolamine, n-C14:1) | 1-Acyl-sn-glycero-3-phosphoethanolamine (n-C14:1) + H2O → sn-Glycero-3-phosphoethanolamine + H+ + tetradecenoate (n-C14:1) | cytoplasm | 3.1.1.5 | Paeniclostridium_sordellii_JGS445__.RAST.CDS.1652 | -
Lysophospholipase L1 (2-acylglycerophosphoethanolamine, n-C16:0) | 1-Acyl-sn-glycero-3-phosphoethanolamine (n-C16:0) + H2O → sn-Glycero-3-phosphoethanolamine + H+ + Hexadecanoate (n-C16:0) | cytoplasm | 3.1.1.5 | Paeniclostridium_sordellii_JGS445__.RAST.CDS.1652 | -
Lysophospholipase L1 (2-acylglycerophosphoethanolamine, n-C16:1) | 1-Acyl-sn-glycero-3-phosphoethanolamine (n-C16:1) + H2O → sn-Glycero-3-phosphoethanolamine + H+ + Hexadecenoate (n-C16:1) | cytoplasm | 3.1.1.5 | Paeniclostridium_sordellii_JGS445__.RAST.CDS.1652 | -
Lysophospholipase L1 (2-acylglycerophosphoethanolamine, n-C18:0) | 1-Acyl-sn-glycero-3-phosphoethanolamine (n-C18:0) + H2O → sn-Glycero-3-phosphoethanolamine + H+ + octadecanoate (n-C18:0) | cytoplasm | 3.1.1.5 | Paeniclostridium_sordellii_JGS445__.RAST.CDS.1652 | -
Lysophospholipase L1 (2-acylglycerophosphoethanolamine, n-C18:1) | 1-Acyl-sn-glycero-3-phosphoethanolamine (n-C18:1) + H2O → sn-Glycero-3-phosphoethanolamine + H+ + octadecenoate (n-C18:1) | cytoplasm | 3.1.1.5 | Paeniclostridium_sordellii_JGS445__.RAST.CDS.1652 | -
Lysophospholipase L1 (2-acylglycerophosphoglycerol, n-C12:0) | 1-Acyl-sn-glycero-3-phosphoglycerol (n-C12:0) + H2O → laurate + Glycerophosphoglycerol + H+ | cytoplasm | 3.1.1.5 | Paeniclostridium_sordellii_JGS445__.RAST.CDS.1652 | -
Lysophospholipase L1 (2-acylglycerophosphoglycerol, n-C14:0) | 1-Acyl-sn-glycero-3-phosphoglycerol (n-C14:0) + H2O → Glycerophosphoglycerol + H+ + tetradecanoate (n-C14:0) | cytoplasm | 3.1.1.5 | Paeniclostridium_sordellii_JGS445__.RAST.CDS.1652 | -
Lysophospholipase L1 (2-acylglycerophosphoglycerol, n-C14:1) | 1-Acyl-sn-glycero-3-phosphoglycerol (n-C14:1) + H2O → Glycerophosphoglycerol + H+ + tetradecenoate (n-C14:1) | cytoplasm | 3.1.1.5 | Paeniclostridium_sordellii_JGS445__.RAST.CDS.1652 | -
Lysophospholipase L1 (2-acylglycerophosphoglycerol, n-C16:0) | 1-Acyl-sn-glycero-3-phosphoglycerol (n-C16:0) + H2O → Glycerophosphoglycerol + H+ + Hexadecanoate (n-C16:0) | cytoplasm | 3.1.1.5 | Paeniclostridium_sordellii_JGS445__.RAST.CDS.1652 | -
Lysophospholipase L1 (2-acylglycerophosphoglycerol, n-C16:1) | 1-Acyl-sn-glycero-3-phosphoglycerol (n-C16:1) + H2O → Glycerophosphoglycerol + H+ + Hexadecenoate (n-C16:1) | cytoplasm | 3.1.1.5 | Paeniclostridium_sordellii_JGS445__.RAST.CDS.1652 | -
Lysophospholipase L1 (2-acylglycerophosphoglycerol, n-C18:0) | 1-Acyl-sn-glycero-3-phosphoglycerol (n-C18:0) + H2O → Glycerophosphoglycerol + H+ + octadecanoate (n-C18:0) | cytoplasm | 3.1.1.5 | Paeniclostridium_sordellii_JGS445__.RAST.CDS.1652 | -
Lysophospholipase L1 (2-acylglycerophosphoglycerol, n-C18:1) | 1-Acyl-sn-glycero-3-phosphoglycerol (n-C18:1) + H2O → Glycerophosphoglycerol + H+ + octadecenoate (n-C18:1) | cytoplasm | 3.1.1.5 | Paeniclostridium_sordellii_JGS445__.RAST.CDS.1652 | -
Lysophospholipase L2 (2-acylglycerophosphotidate, n-C12:0) | 2-dodecanoyl-sn-glycerol 3-phosphate + H2O → laurate + Glycerol 3-phosphate + 2 H+ | cytoplasm | 3.1.1.5 | Paeniclostridium_sordellii_JGS445__.RAST.CDS.1652 | -
Lysophospholipase L2 (2-acylglycerophosphotidate, n-C14:0) | 2-tetradecanoyl-sn-glycerol 3-phosphate + H2O → Glycerol 3-phosphate + 2 H+ + tetradecanoate (n-C14:0) | cytoplasm | 3.1.1.5 | Paeniclostridium_sordellii_JGS445__.RAST.CDS.1652 | -
Lysophospholipase L2 (2-acylglycerophosphotidate, n-C14:1) | 2-tetradec-7-enoyl-sn-glycerol 3-phosphate + H2O → Glycerol 3-phosphate + 2 H+ + tetradecenoate (n-C14:1) | cytoplasm | 3.1.1.5 | Paeniclostridium_sordellii_JGS445__.RAST.CDS.1652 | -
Lysophospholipase L2 (2-acylglycerophosphotidate, n-C16:0) | 2-hexadecanoyl-sn-glycerol 3-phosphate + H2O → Glycerol 3-phosphate + 2 H+ + Hexadecanoate (n-C16:0) | cytoplasm | 3.1.1.5 | Paeniclostridium_sordellii_JGS445__.RAST.CDS.1652 | -
Lysophospholipase L2 (2-acylglycerophosphotidate, n-C16:1) | 2-hexadec-9-enoyl-sn-glycerol 3-phosphate + H2O → Glycerol 3-phosphate + 2 H+ + Hexadecenoate (n-C16:1) | cytoplasm | 3.1.1.5 | Paeniclostridium_sordellii_JGS445__.RAST.CDS.1652 | -
Lysophospholipase L2 (2-acylglycerophosphotidate, n-C18:0) | 2-octadecanoyl-sn-glycerol 3-phosphate + H2O → Glycerol 3-phosphate + 2 H+ + octadecanoate (n-C18:0) | cytoplasm | 3.1.1.5 | Paeniclostridium_sordellii_JGS445__.RAST.CDS.1652 | -
Lysophospholipase L2 (2-acylglycerophosphotidate, n-C18:1) | 2-octadec-11-enoyl-sn-glycerol 3-phosphate + H2O → Glycerol 3-phosphate + 2 H+ + octadecenoate (n-C18:1) | cytoplasm | 3.1.1.5 | Paeniclostridium_sordellii_JGS445__.RAST.CDS.1652 | -
Lysophospholipase L2 (2-acylglycerophosphoethanolamine, n-C12:0) | 2-Acyl-sn-glycero-3-phosphoethanolamine (n-C12:0) + H2O → laurate + sn-Glycero-3-phosphoethanolamine + H+ | cytoplasm | 3.1.1.5 | Paeniclostridium_sordellii_JGS445__.RAST.CDS.1652 | -
Lysophospholipase L2 (2-acylglycerophosphoethanolamine, n-C14:0) | 2-Acyl-sn-glycero-3-phosphoethanolamine (n-C14:0) + H2O → sn-Glycero-3-phosphoethanolamine + H+ + tetradecanoate (n-C14:0) | cytoplasm | 3.1.1.5 | Paeniclostridium_sordellii_JGS445__.RAST.CDS.1652 | -
Lysophospholipase L2 (2-acylglycerophosphoethanolamine, n-C14:1) | 2-Acyl-sn-glycero-3-phosphoethanolamine (n-C14:1) + H2O → sn-Glycero-3-phosphoethanolamine + H+ + tetradecenoate (n-C14:1) | cytoplasm | 3.1.1.5 | Paeniclostridium_sordellii_JGS445__.RAST.CDS.1652 | -
Lysophospholipase L2 (2-acylglycerophosphoethanolamine, n-C16:0) | 2-Acyl-sn-glycero-3-phosphoethanolamine (n-C16:0) + H2O → sn-Glycero-3-phosphoethanolamine + H+ + Hexadecanoate (n-C16:0) | cytoplasm | 3.1.1.5 | Paeniclostridium_sordellii_JGS445__.RAST.CDS.1652 | -
Lysophospholipase L2 (2-acylglycerophosphoethanolamine, n-C16:1) | 2-Acyl-sn-glycero-3-phosphoethanolamine (n-C16:1) + H2O → sn-Glycero-3-phosphoethanolamine + H+ + Hexadecenoate (n-C16:1) | cytoplasm | 3.1.1.5 | Paeniclostridium_sordellii_JGS445__.RAST.CDS.1652 | -
Lysophospholipase L2 (2-acylglycerophosphoethanolamine, n-C18:0) | 2-Acyl-sn-glycero-3-phosphoethanolamine (n-C18:0) + H2O → sn-Glycero-3-phosphoethanolamine + H+ + octadecanoate (n-C18:0) | cytoplasm | 3.1.1.5 | Paeniclostridium_sordellii_JGS445__.RAST.CDS.1652 | -
Lysophospholipase L2 (2-acylglycerophosphoethanolamine, n-C18:1) | 2-Acyl-sn-glycero-3-phosphoethanolamine (n-C18:1) + H2O → sn-Glycero-3-phosphoethanolamine + H+ + octadecenoate (n-C18:1) | cytoplasm | 3.1.1.5 | Paeniclostridium_sordellii_JGS445__.RAST.CDS.1652 | -
Lysophospholipase L2 (2-acylglycerophosphoglycerol, n-C12:0) | 2-Acyl-sn-glycero-3-phosphoglycerol (n-C12:0) + H2O → laurate + Glycerophosphoglycerol + H+ | cytoplasm | 3.1.1.5 | Paeniclostridium_sordellii_JGS445__.RAST.CDS.1652 | -
Lysophospholipase L2 (2-acylglycerophosphoglycerol, n-C14:0) | 2-Acyl-sn-glycero-3-phosphoglycerol (n-C14:0) + H2O → Glycerophosphoglycerol + H+ + tetradecanoate (n-C14:0) | cytoplasm | 3.1.1.5 | Paeniclostridium_sordellii_JGS445__.RAST.CDS.1652 | -
Lysophospholipase L2 (2-acylglycerophosphoglycerol, n-C14:1) | 2-Acyl-sn-glycero-3-phosphoglycerol (n-C14:1) + H2O → Glycerophosphoglycerol + H+ + tetradecenoate (n-C14:1) | cytoplasm | 3.1.1.5 | Paeniclostridium_sordellii_JGS445__.RAST.CDS.1652 | -
Lysophospholipase L2 (2-acylglycerophosphoglycerol, n-C16:0) | 2-Acyl-sn-glycero-3-phosphoglycerol (n-C16:0) + H2O → Glycerophosphoglycerol + H+ + Hexadecanoate (n-C16:0) | cytoplasm | 3.1.1.5 | Paeniclostridium_sordellii_JGS445__.RAST.CDS.1652 | -
Lysophospholipase L2 (2-acylglycerophosphoglycerol, n-C16:1) | 2-Acyl-sn-glycero-3-phosphoglycerol (n-C16:1) + H2O → Glycerophosphoglycerol + H+ + Hexadecenoate (n-C16:1) | cytoplasm | 3.1.1.5 | Paeniclostridium_sordellii_JGS445__.RAST.CDS.1652 | -
Lysophospholipase L2 (2-acylglycerophosphoglycerol, n-C18:0) | 2-Acyl-sn-glycero-3-phosphoglycerol (n-C18:0) + H2O → Glycerophosphoglycerol + H+ + octadecanoate (n-C18:0) | cytoplasm | 3.1.1.5 | Paeniclostridium_sordellii_JGS445__.RAST.CDS.1652 | -
Lysophospholipase L2 (2-acylglycerophosphoglycerol, n-C18:1) | 2-Acyl-sn-glycero-3-phosphoglycerol (n-C18:1) + H2O → Glycerophosphoglycerol + H+ + octadecenoate (n-C18:1) | cytoplasm | 3.1.1.5 | Paeniclostridium_sordellii_JGS445__.RAST.CDS.1652 | -

Subsystem: Glycerophospholipid metabolism